IMP biosynthesis via de novo pathway in Brevinema andersonii

Class: Purine metabolism. Proteins placed by automatic annotation (unreviewed entries).

Sub-pathway: 5-amino-1-(5-phospho-D-ribosyl)imidazole-4-carboxamide from 5-amino-1-(5-phospho-D-ribosyl)imidazole-4-carboxylate
Step 2 of 2: adenylosuccinate lyase (EC 4.3.2.2). Genes: SAMN02745150_00522 (A0A1I1DGS5)
  N(6)-(1,2-dicarboxyethyl)-AMP = fumarate + AMP [RHEA:16853]
  (2S)-2-[5-amino-1-(5-phospho-beta-D-ribosyl)imidazole-4-carboxamido]succinate = 5-amino-1-(5-phospho-beta-D-ribosyl)imidazole-4-carboxamide + fumarate [RHEA:23920]
